Pathway: Carbon fixation pathways in prokaryotes - Pseudorca crassidens (false killer whale)
KEGG pathway pcrs00720
Organism: Pseudorca crassidens (false killer whale)
Genes are placed on KEGG's reference pathway by orthology. The organism may not use every step.
Only part of this genome's gene assignments is listed here.
Class: Metabolism > Energy metabolism

Reactions
  (R)-Methylmalonyl-CoA <=> Succinyl-CoA (R00833, EC 5.4.99.2). Catalysed by methylmalonyl-CoA mutase: MMUT (137231896).
  Fumarate <=> (S)-Malate. (S)-Malate <=> Fumarate + H2O (R01082, EC 4.2.1.2). Catalysed by fumarate hydratase, class II: FH (137220006).
  Acetoacetyl-CoA => Acetyl-CoA. 2 Acetyl-CoA <=> CoA + Acetoacetyl-CoA (R00238, EC 2.3.1.9). Catalysed by acetyl-CoA C-acetyltransferase: ACAT1 (137230832).
  Pyruvate => Oxaloacetate. ATP + Pyruvate + HCO3- <=> ADP + Orthophosphate + Oxaloacetate (R00344, EC 6.4.1.1). Catalysed by pyruvate carboxylase: PC (137229917).
  Isocitrate => cis-Aconitate. Isocitrate <=> cis-Aconitate + H2O (R01900, EC 4.2.1.3). Catalysed by aconitate hydratase: ACO2 (137202524), ACO1 (137227923).
  cis-Aconitate => Citrate. Citrate <=> cis-Aconitate + H2O (R01325, EC 4.2.1.3). Catalysed by aconitate hydratase: ACO2, ACO1.
  Citrate => Acetyl-CoA. ATP + Citrate + CoA <=> ADP + Orthophosphate + Acetyl-CoA + Oxaloacetate (R00352, EC 2.3.3.8). Catalysed by ATP citrate (pro-S)-lyase: ACLY (137212562).
  Acetate => Acetyl-CoA. ATP + Acetate + CoA <=> AMP + Diphosphate + Acetyl-CoA (R00235, EC 6.2.1.1). Catalysed by acetyl-CoA synthetase: ACSS1 (137207491), ACSS2 (137207738).
